Biosynthesis of various plant secondary metabolites - Simiduia agarivorans
KEGG pathway saga00999
Organism: Simiduia agarivorans (Prokaryotes > Bacteria > other Gammaproteobacteria > Simiduia)
Genes are placed on KEGG's reference pathway by orthology. The organism may not use every step.
Class: Metabolism > Biosynthesis of other secondary metabolites

Reactions:
  L-Methionine => S-Adenosyl-L-methionine. Orthophosphate + Diphosphate + S-Adenosyl-L-methionine <=> ATP + L-Methionine + H2O (R00177, EC 2.5.1.6). Catalysed by S-adenosylmethionine synthetase: M5M_13690.
  cis-beta-D-Glucosyl-2-hydroxycinnamate => cis-2-Hydroxycinnamate. cis-beta-D-Glucosyl-2-hydroxycinnamate + H2O <=> cis-2-Hydroxycinnamate + D-Glucose (R04998, EC 3.2.1.21). Catalysed by beta-glucosidase: M5M_06650, M5M_18340, M5M_19455, M5M_19460; beta-glucosidase: M5M_04055.
  3-Dehydroshikimate => 3,5-Dehydroshikimate. 3-Dehydroshikimate + NADP+ <=> 3,5-Dehydroshikimate + NADPH + H+ (R12885, EC 1.1.1.25). Catalysed by shikimate dehydrogenase: M5M_12345.
